L-histidine degradation into L-glutamate in Cupriavidus pauculus

Class: Amino-acid degradation. Proteins placed by automatic annotation (unreviewed entries).

Sub-pathway: N-formimidoyl-L-glutamate from L-histidine
Step 1 of 3: histidine ammonia-lyase (EC 4.3.1.3). Genes: hutH (CYJ10_07140, A0A2N5CGU5), hutH (EHF44_08760, A0A3G8H225), hutH (FOB72_01030, A0A5P2H6M1)
  L-histidine = trans-urocanate + NH4(+) [RHEA:21232]
Step 2 of 3: urocanate hydratase (EC 4.2.1.49). Genes: hutU (CYJ10_07145, A0A2N5CGY4), hutU (EHF44_08765, A0A3G8GZ73), hutU (FOB72_01035, A0A5P2GYY1)
  4-imidazolone-5-propanoate = trans-urocanate + H2O [RHEA:13101]
Step 3 of 3: imidazolonepropionase (EC 3.5.2.7). Genes: hutI (CYJ10_07155, A0A2N5CGV3), hutI (EHF44_08775, A0A3G8GZV8), hutI (FOB72_01045, A0A5P2GYV4)
  4-imidazolone-5-propanoate + H2O = N-formimidoyl-L-glutamate [RHEA:23660]
